Organism: Erigeron canadensis
Source: MapMan bin assignment (PLAZA 5.0)

Initiation (7):
ECA234G1941, ECA247G2130, ECA233G1117, ECA234G2723, ECA233G0767, ECA233G1027, ECA233G2323

Double strand break initiation (8):
ECA233G6039, ECA234G0501, ECA234G0615, ECA234G3669, ECA236G2484, ECA238G0260, ECA238G0348, ECA247G3086

Double strand break processing (5):
ECA233G4939, ECA234G4003, ECA240G2604, ECA246G0244, ECA246G2324

DNA strand exchange (14):
ECA246G2513, ECA246G1424, ECA233G4186, ECA246G3369, ECA236G2758, ECA236G4924, ECA234G3016, ECA232G2486, ECA240G4262, ECA234G4260, ECA240G4292, ECA247G3309, ECA236G0567, ECA246G1912

Crossover (33):
ECA248G2894, ECA246G4512, ECA236G0268, ECA247G1813, ECA248G0451, ECA238G4341, ECA233G3375, ECA232G0893, ECA240G2090, ECA240G2884, ECA233G4469, ECA248G0146, ECA232G0518, ECA234G4461, ECA232G4716, ECA233G5563, ECA233G3640, ECA247G1498, ECA246G0638, ECA234G0644, ECA247G0072, ECA238G3602, ECA246G4123, ECA236G3615, ECA246G3288,
ECA232G1470, ECA238G1732, ECA240G1854, ECA233G5226, ECA248G1640, ECA238G2486, ECA232G2972, ECA236G3179

Exit (2):
ECA246G4778, ECA246G0521

MapMan bin: Cell cycle organisation > mitosis and meiosis > meiotic recombination
Identifier: 13.3.5
Parent bin: Cell cycle organisation > mitosis and meiosis
Child terms with annotated genes: Cell cycle organisation > mitosis and meiosis > meiotic recombination > meiotic initiation (7); Cell cycle organisation > mitosis and meiosis > meiotic recombination > meiotic double strand break initiation (8); Cell cycle organisation > mitosis and meiosis > meiotic recombination > meiotic double strand break processing (5); Cell cycle organisation > mitosis and meiosis > meiotic recombination > DNA strand exchange (14); Cell cycle organisation > mitosis and meiosis > meiotic recombination > meiotic crossover (33); Cell cycle organisation > mitosis and meiosis > meiotic recombination > meiotic exit (2)
